Organism: Streptomyces violaceoruber. Proteins placed by automatic annotation (unreviewed entries).

Sub-pathway: UDP-N-acetyl-alpha-D-glucosamine from N-acetyl-alpha-D-glucosamine 1-phosphate
Step 1 of 1: UDP-N-acetylglucosamine diphosphorylase (EC 2.7.7.23); glucosamine-1-phosphate N-acetyltransferase (EC 2.3.1.157). Genes: glmU (B1H20_12925, A0A1V0UAC6)
  N-acetyl-alpha-D-glucosamine 1-phosphate + UTP + H(+) = UDP-N-acetyl-alpha-D-glucosamine + diphosphate [RHEA:13509]
  alpha-D-glucosamine 1-phosphate + acetyl-CoA = N-acetyl-alpha-D-glucosamine 1-phosphate + CoA + H(+) [RHEA:13725]

Pathway: UDP-N-acetyl-alpha-D-glucosamine biosynthesis (nucleotide-sugar biosynthesis) in Streptomyces violaceoruber.
